Organism: Mus musculus (translated from human by orthology)
Evidence: text mining, prediction, high-throughput screens or automatic expansion of pathway diagrams; not curated as such by hand

Text-mined or predicted regulation:
- Transcription factors without a cited paper, each regulates transcription of [this gene product]: Ctcf, Egr1, Ets1, Fos, Foxp1, Mitf, Stat1, Tfap2c [PAZAR, DoRothEA confidence D]; Znf263 [HOCOMOCO, PAZAR, DoRothEA confidence C]

Target: Bcan
Identifier: Q61361
Protein name: Brevican core protein